Organism: Rhodotorula toruloides. Proteins placed by automatic annotation (unreviewed entries).

Other members. Genes: FGENESH: predicted gene_1.725 (BN2166_0007250, A0A0K3C5C7)

Pathway: carnitine biosynthesis (amine and polyamine biosynthesis) in Rhodotorula toruloides.
